2-deoxy-D-ribose 1-phosphate degradation in Thermosinus thermophiluss DSM 23256

Class: Carbohydrate degradation. Proteins placed by automatic annotation (unreviewed entries).

Sub-pathway: D-glyceraldehyde 3-phosphate and acetaldehyde from 2-deoxy-alpha-D-ribose 1-phosphate
Step 2 of 2: deoxyribose-phosphate aldolase (EC 4.1.2.4). Genes: deoC (SAMN05660235_02312, A0A1G7MVU1)
  2-deoxy-D-ribose 5-phosphate = D-glyceraldehyde 3-phosphate + acetaldehyde [RHEA:12821]
